Organism: Micromonospora carbonacea. Proteins placed by automatic annotation (unreviewed entries).

Member: anhydro-N-acetylmuramic acid kinase (EC 2.7.1.170). Genes: anmK (GA0070563_103480, A0A1C4WMA3)
  1,6-anhydro-N-acetyl-beta-muramate + ATP + H2O = N-acetyl-D-muramate 6-phosphate + ADP + H(+) [RHEA:24952]

Pathway: peptidoglycan recycling (cell wall biogenesis) in Micromonospora carbonacea.
